Organism: Ruminococcus gnavus ATCC 29149, genome GCF_009831375.1 (Clostridia); 10 of 11 orthologous groups of one pathway present.

- Cdd, Cytidine deaminase (COG0295; EC 3.5.4.5): RGna_RS07630 (WP_004843475.1, 153 aa)
  (1) cytidine + H2O + H(+) = uridine + NH4(+). (2) 2'-deoxycytidine + H2O + H(+) = 2'-deoxyuridine + NH4(+)
- SsnA, Cytosine deaminase (COG0402; EC 3.5.4.1): RGna_RS16095 (WP_039959723.1, 443 aa), RGna_RS16800 (WP_004844644.1, 428 aa)
  cytosine + H2O + H(+) = uracil + NH4(+)
- Upp, Uracil phosphoribosyltransferase (COG0035; EC 2.4.2.9): RGna_RS11155 (WP_004844168.1, 209 aa)
  UMP + diphosphate = 5-phospho-alpha-D-ribose 1-diphosphate + uracil
- Udk, Uridine kinase (COG0572; EC 2.7.1.48): RGna_RS01355 (WP_004840795.1, 556 aa), RGna_RS16025 (WP_004843079.1, 205 aa)
  (1) uridine + ATP = UMP + ADP + H(+). (2) cytidine + ATP = CMP + ADP + H(+)
- DeoA, Thymidine phosphorylase (COG0213; EC 2.4.2.4): RGna_RS07655 (WP_004843480.1, 440 aa)
  thymidine + phosphate = 2-deoxy-alpha-D-ribose 1-phosphate + thymine
- NrdB, Ribonucleotide reductase beta subunit (COG0208; EC 1.17.4.1): RGna_RS08005 (WP_004843547.1, 347 aa)
  a 2'-deoxyribonucleoside 5'-diphosphate + [thioredoxin]-disulfide + H2O = a ribonucleoside 5'-diphosphate + [thioredoxin]-dithiol
- NrdA, Ribonucleotide reductase alpha subunit (COG0209; EC 1.17.4.1): RGna_RS08000 (WP_004843546.1, 763 aa)
  a 2'-deoxyribonucleoside 5'-diphosphate + [thioredoxin]-disulfide + H2O = a ribonucleoside 5'-diphosphate + [thioredoxin]-dithiol
- Tdk, Thymidine kinase (COG1435; EC 2.7.1.21): RGna_RS02740 (WP_009244575.1, 190 aa)
  thymidine + ATP = dTMP + ADP + H(+)
- Udp, Uridine phosphorylase (COG2820; EC 2.4.2.3): RGna_RS03670 (WP_004843441.1, 254 aa)
  uridine + phosphate = alpha-D-ribose 1-phosphate + uracil
- URH1, Pyrimidine-specific ribonucleoside hydrolase (COG1957; EC 3.2.2.8): RGna_RS03445 (WP_009244715.1, 339 aa), RGna_RS04770 (WP_004842688.1, 305 aa), RGna_RS10780 (WP_004843995.1, 307 aa), RGna_RS10800 (WP_004843991.1, 323 aa)
  a pyrimidine ribonucleoside + H2O = a pyrimidine nucleobase + D-ribose
Not found in this genome: PyrR (COG2065)

Pathway or system: Pyrimidine salvage.
